EMBL GEMs Agrococcus baldri IAM 15147: Threonine and Lysine Metabolism
Organism: Agrococcus baldri IAM 15147
13 reactions and 18 genes.
The model file names no subsystems; reactions are grouped by the subsystem or pathway that their identifiers have in BiGG, VMH, KEGG or MetaCyc, so a group may be only a fragment of its pathway.

1. Aspartate kinase, EC 2.7.2.4
   L-Aspartate + ATP <-> 4-Phospho-L-aspartate + ADP  (cytosol)
   Genes: WP_092916291.1

2. Aspartate-semialdehyde dehydrogenase, EC 1.2.1.11
   L-Aspartate 4-semialdehyde + NADP+ + Phosphate <-> 4-Phospho-L-aspartate + H+ + NADPH  (cytosol)
   Genes: WP_092916289.1

3. L-allo-threonine dehydrogenase, EC 1.1.1.381
   L-Allo-threonine + NADP+ <-> L-2-Amino-3-oxobutanoate + H+ + NADPH  (cytosol)
   Genes: WP_092918523.1 or WP_092919075.1

4. Homoserine dehydrogenase (NADPH), EC 1.1.1.3
   L-Homoserine + NADP+ <-> L-Aspartate 4-semialdehyde + H+ + NADPH  (cytosol)
   Genes: WP_092915029.1

5. Dihydrodipicolinate synthase
   L-Aspartate 4-semialdehyde + Pyruvate -> 2,3-Dihydrodipicolinate + H+ + 2 H2O  (cytosol)
   Genes: WP_092914862.1 or WP_092917464.1

6. Dihydrodipicolinate reductase (NADPH), EC 1.3.1.26
   2,3-Dihydrodipicolinate + H+ + NADPH -> NADP+ + 2,3,4,5-Tetrahydrodipicolinate  (cytosol)
   Genes: WP_092914872.1

7. Tetrahydrodipicolinate succinylase, EC 2.3.1.117
   H2O + Succinyl-CoA + 2,3,4,5-Tetrahydrodipicolinate -> CoA + N-Succinyl-2-L-amino-6-oxoheptanedioate  (cytosol)
   Genes: WP_092918445.1

8. Succinyldiaminopimelate transaminase, EC 2.6.1.17
   2-Oxoglutarate + N-Succinyl-LL-2,6-diaminoheptanedioate <-> L-Glutamate + N-Succinyl-2-L-amino-6-oxoheptanedioate  (cytosol)
   Genes: WP_092918437.1 or WP_092918501.1

9. Homoserine kinase, EC 2.7.1.39
   ATP + L-Homoserine -> ADP + H+ + O-Phospho-L-homoserine  (cytosol)
   Genes: WP_092915025.1

10. Threonine synthase, EC 4.2.3.1
   H2O + O-Phospho-L-homoserine -> Phosphate + L-Threonine  (cytosol)
   Genes: WP_092915027.1

11. Succinyl-diaminopimelate desuccinylase, EC 3.5.1.18
   H2O + N-Succinyl-LL-2,6-diaminoheptanedioate -> LL-2,6-Diaminoheptanedioate + Succinate  (cytosol)
   Genes: WP_092914898.1 or WP_092917660.1 or WP_092918447.1

12. Diaminopimelate epimerase, EC 5.1.1.7
   LL-2,6-Diaminoheptanedioate <-> Meso-2,6-Diaminoheptanedioate  (cytosol)
   Genes: WP_092914836.1

13. Diaminopimelate decarboxylase, EC 4.1.1.20
   Meso-2,6-Diaminoheptanedioate + H+ -> CO2 + L-Lysine  (cytosol)
   Genes: WP_092915031.1